Organism: Parageobacillus galactosidasius. Proteins placed by automatic annotation (unreviewed entries).

Sub-pathway: L-valine from pyruvate
Step 1 of 4: acetolactate synthase (EC 2.2.1.6). Genes: B9L23_15580 (A0A226QJ62), B9L23_15575 (A0A226QLG8)
  2 pyruvate + H(+) = (2S)-2-acetolactate + CO2 [RHEA:25249]
Step 2 of 4: ketol-acid reductoisomerase (NADP(+)) (EC 1.1.1.86); ketol-acid reductoisomerase [NAD(P)(+)] (EC 1.1.1.383). Genes: ilvC (B9L23_15570, A0A226QJN1)
  (2R)-2,3-dihydroxy-3-methylbutanoate + NADP(+) = (2S)-2-acetolactate + NADPH + H(+) [RHEA:22068]
  (2R,3R)-2,3-dihydroxy-3-methylpentanoate + NADP(+) = (S)-2-ethyl-2-hydroxy-3-oxobutanoate + NADPH + H(+) [RHEA:13493]
Step 3 of 4: dihydroxy-acid dehydratase (EC 4.2.1.9). Genes: ilvD (B9L23_12755, A0A226QI91)
  (2R,3R)-2,3-dihydroxy-3-methylpentanoate = (S)-3-methyl-2-oxopentanoate + H2O [RHEA:27694]
  (2R)-2,3-dihydroxy-3-methylbutanoate = 3-methyl-2-oxobutanoate + H2O [RHEA:24809]
Step 4 of 4: branched-chain-amino-acid transaminase (EC 2.6.1.42). Genes: ilvE (B9L23_15590, A0A226QLP4)
  L-isoleucine + 2-oxoglutarate = (S)-3-methyl-2-oxopentanoate + L-glutamate [RHEA:24801]
  L-leucine + 2-oxoglutarate = 4-methyl-2-oxopentanoate + L-glutamate [RHEA:18321]
  L-valine + 2-oxoglutarate = 3-methyl-2-oxobutanoate + L-glutamate [RHEA:24813]

Pathway: L-valine biosynthesis (amino-acid biosynthesis) in Parageobacillus galactosidasius.
